Iron-sulfur cluster biosynthesis in Polynucleobacter duraquae

Class: Cofactor biosynthesis. Proteins placed by automatic annotation (unreviewed entries).

Member: cysteine desulfurase (EC 2.8.1.7). Genes: iscS (CL55_00014600, A0A0E3V1U3)
  (sulfur carrier)-H + L-cysteine = (sulfur carrier)-SH + L-alanine [RHEA:43892]
